EMBL GEMs Xanthomonas sacchari R1: Methionine Metabolism
Organism: Xanthomonas sacchari R1
15 reactions and 14 genes.
The model file names no subsystems; reactions are grouped by the subsystem or pathway that their identifiers have in BiGG, VMH, KEGG or MetaCyc, so a group may be only a fragment of its pathway.

reaction | equation | compartment | EC | gene rule | PMID
HSERTA: Homoserine O trans acetylase | Acetyl-CoA + L-Homoserine <=> Coenzyme A + O Acetyl L homoserine | cytosol | 2.3.1.31 | WP_026144514.1 | -
AHSERL2: O acetylhomoserine  thiol  lyase | Hydrogen sulfide + O Acetyl L homoserine => Acetate + H+ + L-Homocysteine | cytosol | 2.5.1.49 | WP_043091772.1 | -
AHCi: Adenosylhomocysteinase | S-Adenosyl-L-homocysteine + H2O <=> Adenosine + L-Homocysteine | cytosol | 3.3.1.1 | WP_043093152.1 | -
CYSTS: Cystathionine beta synthase | L-Homocysteine + L-Serine => L-Cystathionine + H2O | cytosol | 4.2.1.22 | WP_043093331.1 | -
CYSTGL: Cystathionine g lyase | L-Cystathionine + H2O => 2-Oxobutanoate + L-Cysteine + Ammonium | cytosol | 4.4.1.1 | WP_043093329.1 | -
SHSL1: O-succinylhomoserine lyase (L-cysteine) | L-Cysteine + O-Succinyl-L-homoserine => L-Cystathionine + H+ + Succinate | cytosol | 2.5.1.48 | WP_043091872.1 | -
HCYSMT: Homocysteine S-methyltransferase | S-Adenosyl-L-methionine + L-Homocysteine => S-Adenosyl-L-homocysteine + H+ + L-Methionine | cytosol | 2.1.1.10 | WP_043092658.1 | -
METAT: Methionine adenosyltransferase | ATP + H2O + L-Methionine => S-Adenosyl-L-methionine + Phosphate + Diphosphate | cytosol | 2.5.1.6 | WP_043093147.1 | -
METOX1s: Methionine oxidation (spontaneous) | Hydrogen peroxide + L-Methionine => H2O + L-Methionine Sulfoxide | cytosol | - | none (spontaneous) | -
METSOXR1: L-methionine-S-oxide reductase | L-Methionine Sulfoxide + Reduced thioredoxin => H2O + L-Methionine + Oxidized thioredoxin | cytosol | 1.8.4.14 | (trxA and WP_043093075.1) or (WP_043092646.1 and WP_043093075.1) | -
METOX2s: Methionine oxidation 2 (spontaneous) | Hydrogen peroxide + L-Methionine => H2O + L-methionine-R-sulfoxide | cytosol | - | none (spontaneous) | -
METSOXR2: L-methionine-R-sulfoxide reductase | L-methionine-R-sulfoxide + Reduced thioredoxin => H2O + L-Methionine + Oxidized thioredoxin | cytosol | 1.8.4.14 | (trxA and WP_043093413.1) or (WP_043092646.1 and WP_043093413.1) | -
METS: Methionine synthase | 5-Methyltetrahydrofolate + L-Homocysteine => H+ + L-Methionine + 5,6,7,8-Tetrahydrofolate | cytosol | 2.1.1.13 | WP_043092165.1 or WP_043093626.1 | -
METS_1: METS | 5-Methyltetrahydrofolate + L-Homocysteine => L-Methionine + 5,6,7,8-Tetrahydrofolate | cytosol | 2.1.1.13 | WP_043092165.1 or WP_043093626.1 | -
HSST: Homoserine O-succinyltransferase | L-Homoserine + Succinyl-CoA => Coenzyme A + O-Succinyl-L-homoserine | cytosol | 2.3.1.46 | - | -

Genes: WP_043093152.1, WP_043091772.1, WP_043093329.1, WP_043093331.1, WP_043092658.1, WP_026144514.1, WP_043093147.1, WP_043092165.1, WP_043093626.1, trxA, WP_043093075.1, WP_043092646.1, WP_043093413.1, WP_043091872.1